A KEGG organism pathway
Organism: Plecotus auritus (brown big-eared bat)
The steps and any description are KEGG's general ones. This genome's genes are matched to them by orthology.
Only part of this genome's gene assignments is listed here.

## Reactions
Lactosylceramide => iGb3-Cer. UDP-D-galactose + Lactosylceramide <=> UDP + iGb3-Cer (R11320, EC 2.4.1.87). Catalysed by alpha-1,3-galactosyltransferase 2: A3GALT2 (308242921).
Globotriaosylceramide => Lactosylceramide. H2O + Globotriaosylceramide <=> D-Galactose + Lactosylceramide (R05961, EC 3.2.1.22). Catalysed by alpha-galactosidase: GLA (308239965).
(Gal)4 (GalNAc)1 (Glc)1 (GlcNAc)1 (Cer)1 => (Gal)4 (GalNAc)1 (Glc)1 (GlcNAc)1 (LFuc)1 (Cer)1. GDP-L-fucose + G00103 <=> GDP + G00104 (R05904, EC 2.4.1.152). Catalysed by 4-galactosyl-N-acetylglucosaminide 3-alpha-L-fucosyltransferase: FUT9 (308247491).
Galactosylgloboside => Globo-H. GDP-L-fucose + Galactosylgloboside <=> GDP + Globo-H (R05968, EC 2.4.1.69). Catalysed by galactoside 2-L-fucosyltransferase 1/2: AC0HY7_002200 (308235367), FUT1 (308235624), AC0HY7_002643 (308235810).
Globo-H => Globo-A. Globo-H + UDP-N-acetyl-D-galactosamine <=> Globo-A + UDP (R13171, EC 2.4.1.40). Catalysed by histo-blood group ABO system transferase: AC0HY7_015240 (308248407), AC0HY7_015739 (308248906).
Globo-H => Globo-B. Globo-H + UDP-D-galactose <=> Globo-B + UDP (R13172, EC 2.4.1.37). Catalysed by histo-blood group ABO system transferase: AC0HY7_015240, AC0HY7_015739.

This pathway is Glycosphingolipid biosynthesis - globo and isoglobo series - Plecotus auritus (brown big-eared bat).
KEGG pathway pots00603
Class: Metabolism > Glycan biosynthesis and metabolism
